16bestgem Chordaria linearis: D-myo-inositol (3,4,5,6)-tetrakisphosphate biosynthesis
Organism: Chordaria linearis
3 reactions and 5 genes.

1. ATP:1D-myo-inositol-1,3,4-trisphosphate 6-phosphotransferase
   D-myo-inositol (1,3,4)-trisphosphate + ATP → H+ + D-myo-inositol (1,3,4,6)-tetrakisphosphate + ADP  (cytosol)
   Genes: (C_linearis_contig26_6684_1) or (C_linearis_contig61_13382_1) or (C_linearis_contig33_8641_1) or (C_linearis_contig36_9205_1)

2. ATP:1D-myo-inositol-1,3,4,6-tetrakisphosphate 5-phosphotransferase
   D-myo-inositol (1,3,4,6)-tetrakisphosphate + ATP → ADP + H+ + D-myo-inositol 1,3,4,5,6-pentakisphosphate  (cytosol)
   Genes: C_linearis_contig11_1171_1

3. ATP:1D-myo-inositol-3,4,5,6-tetrakisphosphate 1-phosphotransferase
   D-myo-inositol (3,4,5,6)-tetrakisphosphate + ATP ⇌ H+ + D-myo-inositol 1,3,4,5,6-pentakisphosphate + ADP  (cytosol)
   Genes: (C_linearis_contig26_6684_1) or (C_linearis_contig36_9205_1)